Organism: Solanum tuberosum
Source: MapMan bin assignment (Mercator4 v7, UniTato)

Genes assigned to this bin (2):
- Soltu.DM.08G021880
- Soltu.DM.08G021860

MapMan bin: Vesicle trafficking > endocytic trafficking > ESCRT-mediated sorting > ESCRT-II complex > component *(VPS25)
Identifier: 22.3.1.2.2
Parent bin: Vesicle trafficking > endocytic trafficking > ESCRT-mediated sorting > ESCRT-II complex
